Organism: Ceratophyllum demersum
Source: MapMan bin assignment (PLAZA 5.0)

Genes assigned to this bin (2):
- CDE02G2422
- CDE11G0478

MapMan bin: Cytoskeleton organisation > microfilament network > actin polymerisation > Arp2/3 actin polymerization initiation complex > component ArpC5
Identifier: 20.2.2.1.7
Parent bin: Cytoskeleton organisation > microfilament network > actin polymerisation > Arp2/3 actin polymerization initiation complex
